Organism: Brachybacterium nesterenkovii. Proteins placed by automatic annotation (unreviewed entries).

Sub-pathway: L-tryptophan from chorismate
Step 2 of 5: anthranilate phosphoribosyltransferase (EC 2.4.2.18). Genes: trpD (FM110_03505, A0A1X6WVB2)
  N-(5-phospho-beta-D-ribosyl)anthranilate + diphosphate = 5-phospho-alpha-D-ribose 1-diphosphate + anthranilate [RHEA:11768]
Step 4 of 5: indole-3-glycerol-phosphate synthase (EC 4.1.1.48). Genes: trpC (FM110_11095, A0A1X6X5N6)
  1-(2-carboxyphenylamino)-1-deoxy-D-ribulose 5-phosphate + H(+) = (1S,2R)-1-C-(indol-3-yl)glycerol 3-phosphate + CO2 + H2O [RHEA:23476]
Step 5 of 5: tryptophan synthase (EC 4.2.1.20). Genes: trpB (FM110_08740, A0A1X6X2L3), trpB (FM110_11100, A0A1X6X5C5), trpA (FM110_11105, A0A1X6X5H6)
  (1S,2R)-1-C-(indol-3-yl)glycerol 3-phosphate + L-serine = D-glyceraldehyde 3-phosphate + L-tryptophan + H2O [RHEA:10532]

Pathway: L-tryptophan biosynthesis (amino-acid biosynthesis) in Brachybacterium nesterenkovii.
